A KEGG organism pathway
Organism: Balaenoptera acutorostrata scammoni (minke whale) (Eukaryotes > Animals > Mammals > Artiodactyla)
Genes are placed on KEGG's reference pathway by orthology. The organism may not use every step.

Interactions and regulation (reference wiring, genes placed by orthology)
* Key: -> activation, -| inhibition, => induced expression, =| repressed expression, --- binding, -+- dissociation, ..> indirect effect, -/- lost interaction, ... state change.
* SEC13/SEC31A/SEC31B --- SEC23B group (SEC23B, SEC23A, SEC24A, SEC24B, SEC24D, SEC24C); SAR1B/SAR1A
* PREB -> SAR1B/SAR1A
* ERO1A/ERO1B -> P4HB group (P4HB, PDIA4, PDIA6, ERP29, TXNDC5)
* BCAP31 --- the complex of SSR1 group (SSR1, SSR2, SSR3, SSR4) + SEC61A1 group (SEC61A1, SEC61A2, SEC61B, SEC61G, LOC103010151)
* SVIP group (SVIP, LOC114239087, LOC130707506, LOC130707768) -| UBXN1 group (UBXN1, UBXN4, UBXN2A, UBXN6, UBXN8, NSFL1C); NPLOC4
* SVIP group --- VCP
* UBXN1 group --- VCP
* NPLOC4 --- VCP; UFD1
* EIF2AK3 phosphorylates EIF2S1
* EIF2AK3 -> NFE2L2
* EIF2S1 -> ATF4
* ATF4 -> DDIT3; PPP1R15A
* PPP1R15A -| EIF2S1 (dephosphorylation)
* DDIT3 -| BCL2
* NFE2L2 -> DDIT3
* WFS1 -| ATF6/ATF6B
* ATF6/ATF6B -> DDIT3
* ERN1 -> TRAF2
* TRAF2 -> MAP3K5
* MAP3K5 -> MAP2K7
* MAP2K7 -> MAPK8/MAPK9/MAPK10
* BCL2 -| BAX/BAK1
* BAX/BAK1 -> CAPN1/CAPN2/103019749 [CAPN2]
* CAPN1/CAPN2/103019749 [CAPN2] -> CASP12

Genes
* OST4 (103017488): dolichyl-diphosphooligosaccharide---protein glycosyltransferase subunit 4 [K00730]
* MOGS (102999832): mannosyl-oligosaccharide glucosidase [K01228; EC 3.2.1.106]
* MAN1A1 (103005884): mannosidase alpha class 1A member 1 [K01230; EC 3.2.1.113]
* MAN1C1 (103007272): mannosidase alpha class 1C member 1 [K01230; EC 3.2.1.113]
* MAN1A2 (103018894): mannosidase alpha class 1A member 2 [K01230; EC 3.2.1.113]
* CAPN1 (103013016): calpain 1 [K01367; EC 3.4.22.52]
* NGLY1 (103002175): N-glycanase 1 [K01456; EC 3.5.1.52]
* BAX (103019528): BCL2 associated X, apoptosis regulator [K02159]
* BCL2 (103015542): BCL2, apoptosis regulator [K02161]
* 103011520: S-phase kinase-associated protein 1-like [K03094]
* SKP1 (103018727): S-phase kinase associated protein 1 [K03094]
* TRAF2 (103013880): TNF receptor associated factor 2 [K03173; EC 2.3.2.27]
* EIF2S1 (103004526): eukaryotic translation initiation factor 2 subunit alpha [K03237]
* HSPA8 (103008337): heat shock protein family A (Hsp70) member 8 [K03283]
* 103019729: heat shock 70 kDa protein 1B-like [K03283]
* 103020014: heat shock 70 kDa protein 1B-like [K03283]
* HSPA1L (103020298): heat shock protein family A (Hsp70) member 1 like [K03283]
* CUL1 (103011656): cullin 1 [K03347]
* CAPN2 (103007207): calpain 2 [K03853; EC 3.4.22.53]
* 103019749: calpain-2 catalytic subunit-like [K03853; EC 3.4.22.53]
* RBX1 (102998295): ring-box 1 [K03868; EC 2.3.2.32]
* HSP90AA1 (103004882): heat shock protein 90 alpha family class A member 1 [K04079]
* HSP90AB1 (103011214): heat shock protein 90 alpha family class B member 1 [K04079]
* ATF4 (103017770): activating transcription factor 4 [K04374]
* MAP3K5 (102999328): mitogen-activated protein kinase kinase kinase 5 [K04426; EC 2.7.11.25]
* MAP2K7 (103011683): mitogen-activated protein kinase kinase 7 [K04431; EC 2.7.12.2]
* MAPK8 (102997603): mitogen-activated protein kinase 8 [K04440; EC 2.7.11.24]
* MAPK9 (103007019): mitogen-activated protein kinase 9 [K04440; EC 2.7.11.24]
* MAPK10 (103008728): mitogen-activated protein kinase 10 [K04440; EC 2.7.11.24]
* DDIT3 (103018481): DNA damage inducible transcript 3 [K04452]
* LOC103001892 (103001892): ubiquilin [K04523]
* UBQLN4 (103008797): ubiquilin 4 [K04523]
* UBQLN2 (103012359): ubiquilin-2-like [K04523]
* UBQLN1 (103014467): ubiquilin 1 [K04523]
* UBE2J2 (103011270): ubiquitin conjugating enzyme E2 J2 [K04554; EC 2.3.2.23]
* UBE2G2 (103012464): ubiquitin conjugating enzyme E2 G2 [K04555; EC 2.3.2.23]
* PRKN (103006032): parkin RBR E3 ubiquitin protein ligase [K04556; EC 2.3.2.31]
* SSR4 (103017291): signal sequence receptor subunit 4 [K04571]
* CASP12 (103011794): caspase 12 [K04741; EC 3.4.22.-]
* GANAB (103001992): glucosidase II alpha subunit [K05546; EC 3.2.1.207]
* NFE2L2 (103019273): nuclear factor, erythroid 2 like 2 [K05638]
* 102998362: ubiquitin-conjugating enzyme E2 D3-like [K06689; EC 2.3.2.23]
* UBE2D3 (102999693): ubiquitin conjugating enzyme E2 D3 [K06689; EC 2.3.2.23]
* UBE2D2 (102999871): ubiquitin conjugating enzyme E2 D2 [K06689; EC 2.3.2.23]
* UBE2D1 (103012963): ubiquitin conjugating enzyme E2 D1 [K06689; EC 2.3.2.23]
* STT3B (103004943): STT3B, catalytic subunit of the oligosaccharyltransferase complex [K07151; EC 2.4.99.18]
* STT3A (103016256): STT3A, catalytic subunit of the oligosaccharyltransferase complex [K07151; EC 2.4.99.18]
* SEC61G (103016737): Sec61 translocon gamma subunit [K07342]
* MBTPS2 (103012194): transcriptional repressor protein YY1-like [K07765; EC 3.4.24.85]
* SAR1B (102998398): secretion associated Ras related GTPase 1B [K07953; EC 3.6.5.-]
* SAR1A (103018048): secretion associated Ras related GTPase 1A [K07953; EC 3.6.5.-]
* CANX (103012447): calnexin [K08054]
* PDIA3 (103002005): protein disulfide isomerase family A member 3 [K08056; EC 5.3.4.1]
* CALR (103005982): calreticulin [K08057]
* PRKCSH (103002509): protein kinase C substrate 80K-H [K08288]
* MBTPS1 (103010202): membrane bound transcription factor peptidase, site 1 [K08653; EC 3.4.21.112]
* ERN1 (103016780): endoplasmic reticulum to nucleus signaling 1 [K08852; EC 2.7.11.1, 3.1.26.-]
* EIF2AK3 (103020488): eukaryotic translation initiation factor 2 alpha kinase 3 [K08860; EC 2.7.11.1]
* ATF6B (103014625): activating transcription factor 6 beta [K09049]
* ATF6 (103016852): activating transcription factor 6 [K09054]
* SEC61B (103000171): Sec61 translocon beta subunit [K09481]
* LOC103010151 (103010151): protein transport protein Sec61 subunit beta-like [K09481]
* HSPH1 (103009524): heat shock protein family H (Hsp110) member 1 [K09485]
* HSPA4L (103012178): heat shock protein family A (Hsp70) member 4 like [K09485]
* HYOU1 (103015749): hypoxia up-regulated 1 [K09486]
* HSP90B1 (103013472): heat shock protein 90 beta family member 1 [K09487]
* HSPA5 (103018736): heat shock protein family A (Hsp70) member 5 [K09490; EC 5.6.1.10]
* DNAJA1 (102998697): DnaJ heat shock protein family (Hsp40) member A1 [K09502]
* LOC130705892 (130705892): DnaJ homolog subfamily A member 1 [K09502]
* DNAJA2 (103005021): DnaJ heat shock protein family (Hsp40) member A2 [K09503]
* DNAJB1 (102997522): DnaJ heat shock protein family (Hsp40) member B1 [K09507]
* DNAJB2 (103007799): DnaJ heat shock protein family (Hsp40) member B2 [K09508]
* DNAJB11 (103015651): DnaJ heat shock protein family (Hsp40) member B11 [K09517]
* DNAJB12 (103007905): DnaJ heat shock protein family (Hsp40) member B12 [K09518]
* DNAJC1 (103015249): DnaJ heat shock protein family (Hsp40) member C1 [K09521]
* DNAJC3 (103004792): DnaJ heat shock protein family (Hsp40) member C3 [K09523]
* 102998579: dnaJ homolog subfamily C member 5B-like [K09525]
* DNAJC5B (103010109): DnaJ heat shock protein family (Hsp40) member C5 beta [K09525]
* DNAJC5 (103012333): DnaJ heat shock protein family (Hsp40) member C5 [K09525]
* DNAJC5G (103014706): DnaJ heat shock protein family (Hsp40) member C5 gamma [K09525]
* DNAJC10 (103007428): DnaJ heat shock protein family (Hsp40) member C10 [K09530; EC 1.8.4.-]
* SEC63 (102997275): SEC63 homolog, protein translocation regulator [K09540]
* CRYAA (103017790): crystallin alpha A [K09541]
* CRYAB (103017336): crystallin alpha B [K09542]
* BAG1 (103016419): BCL2 associated athanogene 1 [K09555]
* BAG2 (103014027): BCL2 associated athanogene 2 [K09556]
* STUB1 (103012229): STIP1 homology and U-box containing protein 1 [K09561; EC 2.3.2.27]
* HSPBP1 (103005926): HSPA (Hsp70) binding protein 1 [K09562]
* P4HB (103010513): prolyl 4-hydroxylase subunit beta [K09580; EC 5.3.4.1]
* PDIA4 (103010882): protein disulfide isomerase family A member 4 [K09582; EC 5.3.4.1]
* PDIA6 (103016963): protein disulfide isomerase family A member 6 [K09584; EC 5.3.4.1]
* ERP29 (103009282): endoplasmic reticulum protein 29 [K09586]
* LMAN1 (103010842): lectin, mannose binding 1 [K10080]
* LMAN1L (103006672): lectin, mannose-binding 1-like [K10081]
* LMAN2 (103008016): lectin, mannose binding 2 [K10082]
* EDEM1 (103012182): ER degradation enhancer, mannosidase alpha-like 1 [K10084]
* EDEM2 (102997949): ER degradation enhancer, mannosidase alpha-like 2 [K10085]
* EDEM3 (103011763): ER degradation enhancer, mannosidase alpha-like 3 [K10086]
* OS9 (102999273): protein OS-9 [K10088]
* FBXO2 (103003354): F-box protein 2 [K10099]
* FBXO6 (103001158): F-box protein 6 [K10100]
* UBE2G1 (103006375): ubiquitin conjugating enzyme E2 G1 [K10575; EC 2.3.2.23]
* UBE2J1 (103016125): ubiquitin conjugating enzyme E2 J1 [K10578; EC 2.3.2.23]
* UBE4B (103011689): ubiquitination factor E4B [K10597; EC 2.3.2.27]
* SYVN1 (103012365): synoviolin 1 [K10601; EC 2.3.2.27]
* AMFR (103011971): autocrine motility factor receptor [K10636; EC 2.3.2.36]
* MARCHF6 (103006239): membrane associated ring-CH-type finger 6 [K10661; EC 2.3.2.27]
* RNF5 (103013136): ring finger protein 5 [K10666; EC 2.3.2.27]
* RAD23B (103000533): RAD23 homolog B, nucleotide excision repair protein [K10839]
* RAD23A (103006255): RAD23 homolog A, nucleotide excision repair protein [K10839]
* ERO1A (103007040): ERO1-like protein alpha [K10950; EC 1.8.4.-]
* SEC61A1 (103012399): Sec61 translocon alpha 1 subunit [K10956]
* SEC61A2 (103015508): Sec61 translocon alpha 2 subunit [K10956]
* ERO1B (103020565): ERO1-like protein beta [K10976; EC 1.8.4.-]
* DERL1 (103005670): Derlin-1 [K11519]
* UGGT1 (102998816): UDP-glucose:glycoprotein glucosyltransferase [K11718; EC 2.4.1.-]
* UGGT2 (103008727): UDP-glucose:glycoprotein glucosyltransferase [K11718; EC 2.4.1.-]
* ATXN3 (103014574): ataxin 3 [K11863; EC 3.4.22.-]
* SEC62 (103005536): SEC62 homolog, preprotein translocation factor [K12275]
* RPN1 (103010576): dolichyl-diphosphooligosaccharide---protein glycosyltransferase subunit 1 (ribophorin I) [K12666]
* RPN2 (103004104): dolichyl-diphosphooligosaccharide---protein glycosyltransferase subunit 2 (ribophorin II) [K12667]
* DAD1 (103000655): dolichyl-diphosphooligosaccharide---protein glycosyltransferase subunit DAD1/OST2 [K12668]
* DDOST (103003748): dolichyl-diphosphooligosaccharide---protein glycosyltransferase subunit DDOST/WBP1 [K12670]
* SSR1 (103006647): signal sequence receptor subunit 1 [K13249]
* SSR2 (103005601): signal sequence receptor subunit 2 [K13250]
* SSR3 (103010505): signal sequence receptor subunit 3 [K13251]
* VCP (103011628): valosin containing protein [K13525]
* TXNDC5 (103008407): biogenesis of lysosome-related organelles complex 1 subunit 5-like [K13984; EC 5.3.4.1]
* DERL3 (103002006): Derlin-2/3 [K13989]
* DERL2 (103017570): Derlin-2/3 [K13989]
* 103018437: Derlin-2/3 [K13989]
* 103018717: Derlin-2/3 [K13989]
* CKAP4 (103004060): cytoskeleton-associated protein 4 [K13999]
* RRBP1 (103014010): ribosome-binding protein 1 [K14000]
* SIL1 (103018076): nucleotide exchange factor SIL1 [K14001]
* PREB (103011303): prolactin regulatory element binding [K14003]
* SEC13 (103008403): SEC13 homolog, nuclear pore and COPII coat complex component [K14004]
* SEC31A (103006525): SEC31 homolog A, COPII coat complex component [K14005]
* SEC31B (103011386): SEC31 homolog B, COPII coat complex component [K14005]
* SEC23B (103003829): Sec23 homolog B, coat complex II component [K14006]
* SEC23A (103014366): Sec23 homolog A, coat complex II component [K14006]
* SEC24A (102999048): SEC24 homolog A, COPII coat complex component [K14007]
* SEC24B (103000789): SEC24 homolog B, COPII coat complex component [K14007]
* SEC24D (103002619): SEC24 homolog D, COPII coat complex component [K14007]
* SEC24C (103008669): SEC24 homolog C, COPII coat complex component [K14007]
* ERLEC1 (103015527): endoplasmic reticulum lectin 1 [K14008]
* BCAP31 (102997989): B-cell receptor-associated protein 31 [K14009]
* TRAM1L1 (103003451): translocating chain-associated membrane protein 1 [K14010]
* TRAM1 (103012134): translocating chain-associated membrane protein 1 [K14010]
* UBXN6 (103014876): UBX domain-containing protein 6 [K14011]
* NSFL1C (102999061): NSFL1 cofactor [K14012]
* SVIP (103009493): small VCP/p97-interacting protein [K14014]
* LOC114239087 (114239087): small VCP/p97-interacting protein [K14014]
* LOC130707506 (130707506): small VCP/p97-interacting protein [K14014]
* LOC130707768 (130707768): small VCP/p97-interacting protein [K14014]
* NPLOC4 (103006309): nuclear protein localization protein 4 [K14015]
* UFD1 (103013985): ubiquitin fusion degradation protein 1 [K14016]
* PLAA (103015011): phospholipase A-2-activating protein [K14018]
* PPP1R15A (103017208): protein phosphatase 1 regulatory subunit 15A [K14019]
* WFS1 (103001171): wolfamin [K14020]
* BAK1 (102999845): putative Bcl-2 homologous antagonist/killer 2-like [K14021]
* SELENOS (103012316): selenoprotein S [K14025]
* SEL1L (103009557): SEL1 protein [K14026]
* SEL1L2 (103010677): SEL1 protein [K14026]
* HERPUD1 (103009549): homocysteine-responsive endoplasmic reticulum-resident ubiquitin-like domain member 1 protein [K14027]
* TUSC3 (103011511): tumor suppressor candidate 3 [K19478]
* MAGT1 (103018955): magnesium transporter 1 [K19478]
* 103003282: endoplasmic reticulum mannosyl-oligosaccharide 1,2-alpha-mannosidase-like [K23741; EC 3.2.1.209]
* MAN1B1 (103008754): mannosidase alpha class 1B member 1 [K23741; EC 3.2.1.209]
* UBXN1 (103000430): UBX domain-containing protein 1/4 [K24348]
* UBXN4 (103003370): UBX domain-containing protein 1/4 [K24348]
* UBXN2A (103005740): UBX domain-containing protein 2A [K24349]
* UBXN8 (103000064): UBX domain-containing protein 8 [K24351]
* OSTC (102997932): oligosaccharyltransferase complex subunit OSTC [K26501]
* TMEM258 (103009584): transmembrane protein 258 [K26502]
* 103010640: transmembrane protein 258 [K26502]
* KRTCAP2 (103009416): dolichyl-diphosphooligosaccharide--protein glycosyltransferase subunit KCP2 [K28202]

This pathway is Protein processing in endoplasmic reticulum - Balaenoptera acutorostrata scammoni (minke whale).
KEGG pathway bacu04141
Class: Genetic Information Processing > Folding, sorting and degradation
